Organism: Chenopodium quinoa
Source: MapMan bin assignment (PLAZA 5.0)

Component SecA1 (2):
- LOC110733187 (protein translocase subunit SecA, chloroplastic)
- AUR62042009

Component SecY1 (2):
- LOC110721076 (preprotein translocase subunit SECY, chloroplastic)
- AUR62039977

Component SecE1 (2):
- AUR62034746
- LOC110713424 (preprotein translocase subunit SECE1-like)

MapMan bin: Protein translocation > chloroplast > thylakoid membrane Sec1 translocation system
Identifier: 23.1.5
Parent bin: Protein translocation > chloroplast
Child terms with annotated genes: Protein translocation > chloroplast > thylakoid membrane Sec1 translocation system > component SecA1 (2); Protein translocation > chloroplast > thylakoid membrane Sec1 translocation system > component SecY1 (2); Protein translocation > chloroplast > thylakoid membrane Sec1 translocation system > component SecE1 (2)
